Organism: Ananas comosus
Source: MapMan bin assignment (PLAZA 5.0)

Genes assigned to this bin (1):
- Aco012719

MapMan bin: Protein homeostasis > proteolysis > cysteine-type peptidase activities > C2-class calcium-activated protease (Phytocalpain)
Identifier: 19.4.1.2
Parent bin: Protein homeostasis > proteolysis > cysteine-type peptidase activities
